Purine metabolism in unclassified Prevotella (metagenomic species pangenome msp_0081)
Subsystem of Gut microbiome atlas model msp_0081, a genome-scale metabolic model of unclassified Prevotella (metagenomic species pangenome msp_0081). It holds 66 reactions.
The model file names no subsystems; reactions are grouped by the subsystem or pathway that their identifiers have in BiGG, VMH, KEGG or MetaCyc, so a group may be only a fragment of its pathway.

1. ATP phosphohydrolase (protein-secreting), EC 3.6.1.3, 3.6.1.5, 3.6.1.8, 3.6.1.15, 3.6.3.1, 3.6.3.2, 3.6.3.3, 3.6.3.4, 3.6.3.5, 3.6.3.6, 3.6.3.7, 3.6.3.8, 3.6.3.9, 3.6.3.10, 3.6.3.11, 3.6.3.12, 3.6.3.14, 3.6.3.15, 3.6.3.16, 3.6.3.17, 3.6.3.18, 3.6.3.19, 3.6.3.20, 3.6.3.21, 3.6.3.22, 3.6.3.23, 3.6.3.24, 3.6.3.25, 3.6.3.26, 3.6.3.27, 3.6.3.28, 3.6.3.29, 3.6.3.30, 3.6.3.31, 3.6.3.32, 3.6.3.33, 3.6.3.34, 3.6.3.35, 3.6.3.36, 3.6.3.37, 3.6.3.38, 3.6.3.39, 3.6.3.40, 3.6.3.41, 3.6.3.42, 3.6.3.43, 3.6.3.44, 3.6.3.46, 3.6.3.47, 3.6.3.48, 3.6.3.49, 3.6.3.50, 3.6.3.51, 3.6.3.52, 3.6.3.53, 3.6.4.1, 3.6.4.2, 3.6.4.3, 3.6.4.4, 3.6.4.5, 3.6.4.6, 3.6.4.7, 3.6.4.8, 3.6.4.9, 3.6.4.10, 3.6.4.11, 3.6.1.-
   H2O + ATP => ADP + Phosphate + H+  (cytosol)

2. ATP pyrophosphate-lyase (cyclizing), EC 4.6.1.1
   ATP => PPi + cAMP  (cytosol)

3. ATP:AMP phosphotransferase, EC 2.7.4.3
   ATP + AMP <=> 2 ADP  (cytosol)

4. AMP phosphoribohydrolase, EC 3.2.2.4
   H2O + AMP <=> ribose-5-phosphate + Adenine  (cytosol)

5. AMP:pyrophosphate phosphoribosyltransferase, EC 2.4.2.7, 2.4.2.8
   PRPP + Adenine => PPi + AMP  (cytosol)

6. Adenine aminohydrolase, EC 3.5.4.2
   H2O + H+ + Adenine => NH3 + HYXN  (cytosol)

7. IMP:pyrophosphate phosphoribosyltransferase, EC 2.4.2.8
   PRPP + HYXN => PPi + IMP  (cytosol)

8. Inosine 5'-monophosphate phosphohydrolase, EC 3.1.3.5, 3.1.3.5
   H2O + IMP => Phosphate + H+ + Inosine  (cytosol)

9. inosine:orthophosphate ribosyltransferase, EC 2.4.2.1, 2.4.2.15
   Phosphate + H+ + Inosine <=> HYXN + Ribose 1-phosphate  (cytosol)

10. Deoxyinosine:orthophosphate ribosyltransferase, EC 2.4.2.1, 2.4.2.4
   Phosphate + H+ + Deoxyinosine <=> HYXN + deoxyribose-1-phosphate  (cytosol)

11. Deoxyguanosine:orthophosphate ribosyltransferase, EC 2.4.2.1, 2.4.2.4
   Phosphate + H+ + Deoxyguanosine <=> Guanine + deoxyribose-1-phosphate  (cytosol)

12. GMP:pyrophosphate phosphoribosyltransferase, EC 2.4.2.7, 2.4.2.8, 2.4.2.22
   PRPP + Guanine => PPi + GMP  (cytosol)

13. ATP:(d)GMP phosphotransferase, EC 2.7.4.8
   ATP + GMP <=> ADP + GDP  (cytosol)

14. Guanosine 5'-monophosphate phosphohydrolase, EC 3.1.3.5, 3.1.3.5
   H2O + GMP => Phosphate + H+ + Guanosine  (cytosol)

15. guanosine:orthophosphate ribosyltransferase, EC 2.4.2.1, 2.4.2.15
   Phosphate + H+ + Guanosine <=> Guanine + Ribose 1-phosphate  (cytosol)

16. Guanine aminohydrolase, EC 3.5.4.3
   H2O + H+ + Guanine => NH3 + XAN  (cytosol)

17. XMP:pyrophosphate phosphoribosyltransferase, EC 2.4.2.22, 2.4.2.8
   PRPP + XAN => PPi + XMP  (cytosol)

18. IMP:NAD+ oxidoreductase, EC 1.1.1.205
   H2O + NAD + IMP <=> NADH + H+ + XMP  (cytosol)

19. Xanthosine-5'-phosphate:ammonia ligase (AMP-forming), EC 6.3.4.1, 6.3.5.2
   ATP + NH3 + XMP <=> PPi + AMP + H+ + GMP  (cytosol)

20. Xanthosine-5'-phosphate:L-glutamine amido-ligase (AMP-forming), EC 6.3.5.2
   H2O + ATP + L-Glutamine + XMP => PPi + AMP + L-Glutamate + H+ + GMP  (cytosol)

21. Xanthosine 5'-phosphate phosphohydrolase, EC 3.1.3.5, 3.1.3.5
   H2O + XMP => Phosphate + H+ + Xanthosine  (cytosol)

22. Xanthosine:orthophosphate ribosyltransferase, EC 2.4.2.1
   Phosphate + H+ + Xanthosine <=> XAN + Ribose 1-phosphate  (cytosol)

23. Adenosine:orthophosphate ribosyltransferase, EC 2.4.2.1
   Phosphate + H+ + Adenosine <=> Adenine + Ribose 1-phosphate  (cytosol)

24. Deoxyadenosine:orthophosphate ribosyltransferase, EC 2.4.2.1, 2.4.2.4
   Phosphate + H+ + Deoxyadenosine <=> Adenine + deoxyribose-1-phosphate  (cytosol)

25. IMP 1,2-hydrolase (decyclizing), EC 3.5.4.10
   H2O + IMP <=> FAICAR  (cytosol)

26. IMP:L-aspartate ligase (GDP-forming), EC 6.3.4.4
   GTP + L-Aspartate + IMP <=> Phosphate + GDP + 2 H+ + Adenylosuccinate  (cytosol)

27. N6-(1,2-Dicarboxyethyl)AMP AMP-lyase, EC 4.3.2.2
   Adenylosuccinate <=> AMP + Fumarate  (cytosol)

28. 1-(5'-Phosphoribosyl)-5-amino-4-(N-succinocarboxamide)-imidazole, EC 4.3.2.2
   SAICAR <=> Fumarate + AICAR  (cytosol)

29. 10-Formyltetrahydrofolate:5'-phosphoribosyl-5-amino-4-, EC 2.1.2.3
   10-Formyltetrahydrofolate + AICAR => Tetrahydrofolate + FAICAR  (cytosol)

30. Adenosine 5'-monophosphate phosphohydrolase, EC 3.1.3.5, 3.1.3.5
   H2O + AMP => Phosphate + H+ + Adenosine  (cytosol)

31. ATP:adenosine 5'-phosphotransferase, EC 2.7.1.20, 2.7.1.74
   ATP + Adenosine => ADP + AMP  (cytosol)

32. Adenosine aminohydrolase, EC 3.5.4.4
   H2O + H+ + Adenosine => NH3 + Inosine  (cytosol)

33. P1,P4-Bis(5'-adenosyl) tetraphosphate nucleotidohydrolase, EC 3.6.1.17
   H2O + AppppA => ATP + AMP  (cytosol)

34. Guanosine 5'-triphosphate pyrophosphohydrolase, EC 3.6.1.8, 3.6.1.19
   H2O + GTP => PPi + GMP  (cytosol)

35. ATP:GTP 3'-pyrophosphotransferase, EC 2.7.6.5
   ATP + GTP => AMP + Guanosine 5'-triphosphate,3'-diphosphate  (cytosol)

36. Guanosine 3'-diphosphate 5'-triphosphate 5'-phosphohydrolase, EC 3.6.1.11, 3.6.1.40
   H2O + Guanosine 5'-triphosphate,3'-diphosphate => Phosphate + H+ + Guanosine 3',5'-bis(diphosphate)  (cytosol)

37. GTP:pyruvate O2-phosphotransferase, EC 2.7.1.40
   GDP + Phosphoenolpyruvate => Pyruvate + GTP  (cytosol)

38. GTP pyrophosphate-lyase (cyclizing), EC 4.6.1.1, 4.6.1.2
   GTP => PPi + cGMP  (cytosol)

39. ATP:adenylylsulfate 3'-phosphotransferase, EC 2.7.1.25
   ATP + APS => ADP + 3-phosphoadenylylsulfate  (cytosol)

40. Inosine 5'-triphosphate pyrophosphohydrolase, EC 3.6.1.8, 3.6.1.19
   H2O + ITP => PPi + IMP  (cytosol)

41. ADPribose ribophosphohydrolase, EC 3.6.1.13
   H2O + ADPribose => AMP + ribose-5-phosphate  (cytosol)

42. 5-Phosphoribosylamine:pyrophosphate phosphoribosyltransferase, EC 2.4.2.14
   H2O + L-Glutamine + PRPP => PPi + L-Glutamate + 5-Phosphoribosylamine  (cytosol)

43. 5-Phospho-D-ribosylamine:glycine ligase (ADP-forming), EC 6.3.4.13
   ATP + Glycine + 5-Phosphoribosylamine => ADP + Phosphate + H+ + GAR  (cytosol)

44. 10-Formyltetrahydrofolate:5'-phosphoribosylglycinamide, EC 2.1.2.2
   10-Formyltetrahydrofolate + GAR => H+ + Tetrahydrofolate + N-Formyl-GAR  (cytosol)

45. 5'-Phosphoribosylformylglycinamide:L-glutamine amido-ligase, EC 6.3.5.3
   H2O + ATP + L-Glutamine + N-Formyl-GAR => ADP + Phosphate + L-Glutamate + H+ + 5'-Phosphoribosylformylglycinamidine  (cytosol)

46. 2-(Formamido)-N1-(5-phosphoribosyl)acetamidine cyclo-ligase, EC 6.3.3.1
   ATP + 5'-Phosphoribosylformylglycinamidine <=> ADP + Phosphate + H+ + AIR  (cytosol)

47. P1,P4-Bis(5'-nucleosyl)-tetraphosphate nucleotidohydrolase, EC 3.6.1.17
   H2O + GppppG => GTP + GMP  (cytosol)

48. Deoxyadenosine aminohydrolase, EC 3.5.4.4
   H2O + H+ + Deoxyadenosine => NH3 + Deoxyinosine  (cytosol)

49. P1,P4-Bis(5'-nucleosyl)-tetraphosphate nucleotidohydrolase, EC 3.6.1.17
   H2O + XppppX => XMP + XTP  (cytosol)

50. XTP pyrophosphohydrolase, EC 3.6.1.19
   H2O + XTP => PPi + XMP  (cytosol)

51. 2'-Deoxyinosine-5'-triphosphate pyrophosphohydrolase, EC 3.6.1.19
   H2O + dITP => PPi + dIMP  (cytosol)

52. 2',3'-Cyclic AMP 3'-nucleotidohydrolase, EC 3.1.4.16
   H2O + 2',3'-Cyclic AMP => 3'-AMP  (cytosol)

53. 3'-Adenosine monophosphate phosphohydrolase, EC 3.1.3.6
   H2O + 3'-AMP => Phosphate + H+ + Adenosine  (cytosol)

54. (S)(+)-Allantoin racemase, EC 5.1.99.3
   Allantoin <=> (R)-Allantoin  (cytosol)

55. 1-(5'-Phosphoribosyl)-5-amino-4-imidazolecarboxamide:pyrophosphate, EC 2.4.2.7
   PRPP + 5-Amino-4-imidazolecarboxyamide => PPi + AICAR  (cytosol)

56. 1-(5-Phosphoribosyl)-5-amino-4-carboxyimidazole:L-aspartate ligase, EC 6.3.2.6
   ATP + L-Aspartate + 5'-Phosphoribosyl-4-carboxy-5-aminoimidazole => ADP + Phosphate + 2 H+ + SAICAR  (cytosol)

57. 2',3'-Cyclic GMP 3'-nucleotidohydrolase, EC 3.1.4.16
   H2O + 2',3'-Cyclic GMP => Gp  (cytosol)

58. Guanosine 3'-phosphate phosphohydrolase, EC 3.1.3.6
   H2O + Gp => Phosphate + H+ + Guanosine  (cytosol)

59. 5-carboxyamino-1-(5-phospho-D-ribosyl)imidazole carboxymutase, EC 5.4.99.18
   5'-Phosphoribosyl-4-carboxy-5-aminoimidazole => H+ + 5-phosphoribosyl-5-carboxyaminoimidazole  (cytosol)

60. Ribonucleotide reductase: GDP, EC 1.17.4.1
   GDP + trdrd => H2O + dGDP + trdox  (cytosol)

61. dATP:pyruvate O2-phosphotransferase, EC 2.7.1.40
   Phosphoenolpyruvate + dGDP => Pyruvate + dGTP  (cytosol)

62. 2'-Deoxyguanosine 5'-triphosphate pyrophosphohydrolase, EC 3.6.1.19
   H2O + dGTP => PPi + dGMP  (cytosol)

63. 2'-Deoxyguanosine 5'-monophosphate phosphohydrolase, EC 3.1.3.5, 3.1.3.5
   H2O + dGMP => Phosphate + H+ + Deoxyguanosine  (cytosol)

64. dGTP triphosphohydrolase, EC 3.1.5.1
   H+ + Deoxyguanosine + Triphosphate => H2O + dGTP  (cytosol)

65. ATP:(d)GMP phosphotransferase, EC 2.7.4.12, 2.7.4.8
   ATP + dGMP <=> ADP + dGDP  (cytosol)

66. Ribonucleotide reductase: GTP, EC 1.17.4.2
   GTP + trdrd => H2O + dGTP + trdox  (cytosol)